LOC_Os04g32790 targets (part 5 of 11)
Oryza sativa Japonica Group, PlantRegMap

Genes with the motif in their promoter, continued:
LOC_Os04g33480, LOC_Os04g33510, LOC_Os04g33550, LOC_Os04g33580, LOC_Os04g33620, LOC_Os04g33650, LOC_Os04g33670, LOC_Os04g33710, LOC_Os04g33720, LOC_Os04g33760, LOC_Os04g33800, LOC_Os04g33810, LOC_Os04g33840, LOC_Os04g33870, LOC_Os04g33885, LOC_Os04g33890, LOC_Os04g33980, LOC_Os04g34030, LOC_Os04g34040, LOC_Os04g34050, LOC_Os04g34100, LOC_Os04g34130, LOC_Os04g34160, LOC_Os04g34180, LOC_Os04g34220,
LOC_Os04g34230, LOC_Os04g34340, LOC_Os04g34420, LOC_Os04g34440, LOC_Os04g34480, LOC_Os04g34500, LOC_Os04g34510, LOC_Os04g34550, LOC_Os04g34580, LOC_Os04g34590, LOC_Os04g34640, LOC_Os04g34650, LOC_Os04g34670, LOC_Os04g34690, LOC_Os04g34720, LOC_Os04g34740, LOC_Os04g34760, LOC_Os04g34850, LOC_Os04g34890, LOC_Os04g34900, LOC_Os04g34910, LOC_Os04g34930, LOC_Os04g34950, LOC_Os04g34960, LOC_Os04g34970,
LOC_Os04g34976, LOC_Os04g34984, LOC_Os04g35020, LOC_Os04g35030, LOC_Os04g35080, LOC_Os04g35090, LOC_Os04g35160, LOC_Os04g35170, LOC_Os04g35200, LOC_Os04g35220, LOC_Os04g35250, LOC_Os04g35260, LOC_Os04g35270, LOC_Os04g35280, LOC_Os04g35290, LOC_Os04g35300, LOC_Os04g35305, LOC_Os04g35310, LOC_Os04g35390, LOC_Os04g35420, LOC_Os04g35440, LOC_Os04g35480, LOC_Os04g35490, LOC_Os04g35500, LOC_Os04g35520,
LOC_Os04g35530, LOC_Os04g35534, LOC_Os04g35580, LOC_Os04g35650, LOC_Os04g35670, LOC_Os04g35700, LOC_Os04g35720, LOC_Os04g35730, LOC_Os04g35760, LOC_Os04g35770, LOC_Os04g35800, LOC_Os04g35860, LOC_Os04g35864, LOC_Os04g35880, LOC_Os04g35910, LOC_Os04g35930, LOC_Os04g35990, LOC_Os04g36000, LOC_Os04g36010, LOC_Os04g36020, LOC_Os04g36050, LOC_Os04g36054, LOC_Os04g36600, LOC_Os04g36610, LOC_Os04g36620,
LOC_Os04g36630, LOC_Os04g36640, LOC_Os04g36650, LOC_Os04g36680, LOC_Os04g36720, LOC_Os04g36730, LOC_Os04g36760, LOC_Os04g36840, LOC_Os04g36850, LOC_Os04g36880, LOC_Os04g36890, LOC_Os04g36910, LOC_Os04g37430, LOC_Os04g37460, LOC_Os04g37470, LOC_Os04g37510, LOC_Os04g37520, LOC_Os04g37530, LOC_Os04g37630, LOC_Os04g37640, LOC_Os04g37660, LOC_Os04g37690, LOC_Os04g37740, LOC_Os04g37830, LOC_Os04g37860,
LOC_Os04g37890, LOC_Os04g37930, LOC_Os04g37940, LOC_Os04g37960, LOC_Os04g37970, LOC_Os04g38000, LOC_Os04g38042, LOC_Os04g38060, LOC_Os04g38070, LOC_Os04g38230, LOC_Os04g38250, LOC_Os04g38270, LOC_Os04g38274, LOC_Os04g38280, LOC_Os04g38310, LOC_Os04g38330, LOC_Os04g38380, LOC_Os04g38400, LOC_Os04g38480, LOC_Os04g38500, LOC_Os04g38540, LOC_Os04g38620, LOC_Os04g38630, LOC_Os04g38700, LOC_Os04g38730,
LOC_Os04g38750, LOC_Os04g38800, LOC_Os04g38850, LOC_Os04g38885, LOC_Os04g38930, LOC_Os04g38980, LOC_Os04g38990, LOC_Os04g39000, LOC_Os04g39050, LOC_Os04g39060, LOC_Os04g39070, LOC_Os04g39140, LOC_Os04g39160, LOC_Os04g39210, LOC_Os04g39220, LOC_Os04g39250, LOC_Os04g39320, LOC_Os04g39360, LOC_Os04g39410, LOC_Os04g39450, LOC_Os04g39470, LOC_Os04g39520, LOC_Os04g39570, LOC_Os04g39650, LOC_Os04g39660,
LOC_Os04g39670, LOC_Os04g39700, LOC_Os04g39720, LOC_Os04g39770, LOC_Os04g39800, LOC_Os04g39890, LOC_Os04g39950, LOC_Os04g39970, LOC_Os04g40010, LOC_Os04g40040, LOC_Os04g40080, LOC_Os04g40110, LOC_Os04g40120, LOC_Os04g40130, LOC_Os04g40250, LOC_Os04g40290, LOC_Os04g40300, LOC_Os04g40320, LOC_Os04g40330, LOC_Os04g40340, LOC_Os04g40370, LOC_Os04g40380, LOC_Os04g40390, LOC_Os04g40400, LOC_Os04g40420,
LOC_Os04g40460, LOC_Os04g40475, LOC_Os04g40490, LOC_Os04g40500, LOC_Os04g40520, LOC_Os04g40620, LOC_Os04g40650, LOC_Os04g40720, LOC_Os04g40730, LOC_Os04g40740, LOC_Os04g40750, LOC_Os04g40790, LOC_Os04g40840, LOC_Os04g40850, LOC_Os04g40870, LOC_Os04g40880, LOC_Os04g40900, LOC_Os04g40970, LOC_Os04g41000, LOC_Os04g41010, LOC_Os04g41020, LOC_Os04g41050, LOC_Os04g41080, LOC_Os04g41100, LOC_Os04g41120,
LOC_Os04g41140, LOC_Os04g41150, LOC_Os04g41189, LOC_Os04g41200, LOC_Os04g41220, LOC_Os04g41238, LOC_Os04g41280, LOC_Os04g41300, LOC_Os04g41350, LOC_Os04g41450, LOC_Os04g41490, LOC_Os04g41510, LOC_Os04g41580, LOC_Os04g41630, LOC_Os04g41640, LOC_Os04g41660, LOC_Os04g41740, LOC_Os04g41900, LOC_Os04g41920, LOC_Os04g41930, LOC_Os04g42010, LOC_Os04g42030, LOC_Os04g42090, LOC_Os04g42095, LOC_Os04g42120,
LOC_Os04g42174, LOC_Os04g42200, LOC_Os04g42220, LOC_Os04g42230, LOC_Os04g42270, LOC_Os04g42280, LOC_Os04g42360, LOC_Os04g42380, LOC_Os04g42430, LOC_Os04g42451, LOC_Os04g42460, LOC_Os04g42490, LOC_Os04g42530, LOC_Os04g42560, LOC_Os04g42580, LOC_Os04g42700, LOC_Os04g42730, LOC_Os04g42760, LOC_Os04g42770, LOC_Os04g42800, LOC_Os04g42820, LOC_Os04g42870, LOC_Os04g42880, LOC_Os04g42900, LOC_Os04g42910,
LOC_Os04g42940, LOC_Os04g42960, LOC_Os04g42990, LOC_Os04g43030, LOC_Os04g43050, LOC_Os04g43080, LOC_Os04g43120, LOC_Os04g43140, LOC_Os04g43164, LOC_Os04g43190, LOC_Os04g43350, LOC_Os04g43370, LOC_Os04g43380, LOC_Os04g43400, LOC_Os04g43440, LOC_Os04g43450, LOC_Os04g43550, LOC_Os04g43570, LOC_Os04g43590, LOC_Os04g43610, LOC_Os04g43690, LOC_Os04g43700, LOC_Os04g43720, LOC_Os04g43750, LOC_Os04g43770,
LOC_Os04g43790, LOC_Os04g43800, LOC_Os04g43824, LOC_Os04g43880, LOC_Os04g43910, LOC_Os04g43922, LOC_Os04g43930, LOC_Os04g43960, LOC_Os04g44050, LOC_Os04g44060, LOC_Os04g44070, LOC_Os04g44080, LOC_Os04g44090, LOC_Os04g44140, LOC_Os04g44170, LOC_Os04g44180, LOC_Os04g44240, LOC_Os04g44260, LOC_Os04g44270, LOC_Os04g44290, LOC_Os04g44380, LOC_Os04g44390, LOC_Os04g44420, LOC_Os04g44540, LOC_Os04g44550,
LOC_Os04g44560, LOC_Os04g44590, LOC_Os04g44640, LOC_Os04g44660, LOC_Os04g44670, LOC_Os04g44690, LOC_Os04g44710, LOC_Os04g44760, LOC_Os04g44780, LOC_Os04g44810, LOC_Os04g45030, LOC_Os04g45040, LOC_Os04g45240, LOC_Os04g45280, LOC_Os04g45300, LOC_Os04g45310, LOC_Os04g45340, LOC_Os04g45360, LOC_Os04g45410, LOC_Os04g45440, LOC_Os04g45450, LOC_Os04g45550, LOC_Os04g45610, LOC_Os04g45620, LOC_Os04g45650,
LOC_Os04g45750, LOC_Os04g45821, LOC_Os04g45940, LOC_Os04g45950, LOC_Os04g45990, LOC_Os04g46010, LOC_Os04g46030, LOC_Os04g46110, LOC_Os04g46170, LOC_Os04g46260, LOC_Os04g46290, LOC_Os04g46310, LOC_Os04g46320, LOC_Os04g46360, LOC_Os04g46370, LOC_Os04g46380, LOC_Os04g46384, LOC_Os04g46580, LOC_Os04g46610, LOC_Os04g46620, LOC_Os04g46639, LOC_Os04g46690, LOC_Os04g46700, LOC_Os04g46790, LOC_Os04g46800,
LOC_Os04g46820, LOC_Os04g46870, LOC_Os04g46894, LOC_Os04g46920, LOC_Os04g47010, LOC_Os04g47090, LOC_Os04g47140, LOC_Os04g47190, LOC_Os04g47200, LOC_Os04g47220, LOC_Os04g47240, LOC_Os04g47270, LOC_Os04g47370, LOC_Os04g47380, LOC_Os04g47430, LOC_Os04g47480, LOC_Os04g47520, LOC_Os04g47530, LOC_Os04g47570, LOC_Os04g47590, LOC_Os04g47640, LOC_Os04g47650, LOC_Os04g47680, LOC_Os04g47700, LOC_Os04g47780,
LOC_Os04g47790, LOC_Os04g47830, LOC_Os04g47900, LOC_Os04g47912, LOC_Os04g47940, LOC_Os04g47950, LOC_Os04g48020, LOC_Os04g48080, LOC_Os04g48140, LOC_Os04g48240, LOC_Os04g48260, LOC_Os04g48310, LOC_Os04g48320, LOC_Os04g48330, LOC_Os04g48375, LOC_Os04g48440, LOC_Os04g48480, LOC_Os04g48500, LOC_Os04g48530, LOC_Os04g48570, LOC_Os04g48580, LOC_Os04g48630, LOC_Os04g48690, LOC_Os04g48700, LOC_Os04g48710,
LOC_Os04g48720, LOC_Os04g48800, LOC_Os04g48810, LOC_Os04g48820, LOC_Os04g48840, LOC_Os04g48940, LOC_Os04g48970, LOC_Os04g49020, LOC_Os04g49050, LOC_Os04g49060, LOC_Os04g49070, LOC_Os04g49080, LOC_Os04g49180, LOC_Os04g49210, LOC_Os04g49280, LOC_Os04g49520, LOC_Os04g49530, LOC_Os04g49580, LOC_Os04g49610, LOC_Os04g49685, LOC_Os04g49720, LOC_Os04g49739, LOC_Os04g49780, LOC_Os04g49840, LOC_Os04g49860,
LOC_Os04g49880, LOC_Os04g49920, LOC_Os04g49954, LOC_Os04g49960, LOC_Os04g50040, LOC_Os04g50090, LOC_Os04g50168, LOC_Os04g50172, LOC_Os04g50180, LOC_Os04g50208, LOC_Os04g50212, LOC_Os04g50660, LOC_Os04g50720, LOC_Os04g50740, LOC_Os04g50750, LOC_Os04g50760, LOC_Os04g50790, LOC_Os04g50800, LOC_Os04g50820, LOC_Os04g50840, LOC_Os04g50880, LOC_Os04g50910, LOC_Os04g50990, LOC_Os04g51009, LOC_Os04g51020,
LOC_Os04g51050, LOC_Os04g51090, LOC_Os04g51130, LOC_Os04g51140, LOC_Os04g51180, LOC_Os04g51220, LOC_Os04g51240, LOC_Os04g51270, LOC_Os04g51280, LOC_Os04g51320, LOC_Os04g51360, LOC_Os04g51410, LOC_Os04g51420, LOC_Os04g51560, LOC_Os04g51630, LOC_Os04g51680, LOC_Os04g51700, LOC_Os04g51760, LOC_Os04g51770, LOC_Os04g51792, LOC_Os04g51800, LOC_Os04g51850, LOC_Os04g51900, LOC_Os04g51930, LOC_Os04g51960,
LOC_Os04g51970, LOC_Os04g51990, LOC_Os04g52040, LOC_Os04g52050, LOC_Os04g52060, LOC_Os04g52074, LOC_Os04g52090, LOC_Os04g52130, LOC_Os04g52164, LOC_Os04g52230, LOC_Os04g52240, LOC_Os04g52260, LOC_Os04g52290, LOC_Os04g52300, LOC_Os04g52340, LOC_Os04g52361, LOC_Os04g52400, LOC_Os04g52420, LOC_Os04g52440, LOC_Os04g52540, LOC_Os04g52550, LOC_Os04g52560, LOC_Os04g52570, LOC_Os04g52580, LOC_Os04g52680,
LOC_Os04g52684, LOC_Os04g52700, LOC_Os04g52710, LOC_Os04g52725, LOC_Os04g52740, LOC_Os04g52760, LOC_Os04g52770, LOC_Os04g52800, LOC_Os04g52820, LOC_Os04g52850, LOC_Os04g52890, LOC_Os04g52980, LOC_Os04g53030, LOC_Os04g53080, LOC_Os04g53130, LOC_Os04g53160, LOC_Os04g53170, LOC_Os04g53200, LOC_Os04g53214, LOC_Os04g53270, LOC_Os04g53330, LOC_Os04g53340, LOC_Os04g53410, LOC_Os04g53440, LOC_Os04g53490,
LOC_Os04g53544, LOC_Os04g53550, LOC_Os04g53600, LOC_Os04g53612, LOC_Os04g53620, LOC_Os04g53660, LOC_Os04g53670, LOC_Os04g53680, LOC_Os04g53700, LOC_Os04g53790, LOC_Os04g53930, LOC_Os04g53950, LOC_Os04g53994, LOC_Os04g54090, LOC_Os04g54100, LOC_Os04g54190, LOC_Os04g54270, LOC_Os04g54330, LOC_Os04g54340, LOC_Os04g54380, LOC_Os04g54390, LOC_Os04g54410, LOC_Os04g54420, LOC_Os04g54440, LOC_Os04g54450,
LOC_Os04g54560, LOC_Os04g54564, LOC_Os04g54580, LOC_Os04g54610, LOC_Os04g54630, LOC_Os04g54660, LOC_Os04g54820, LOC_Os04g54840, LOC_Os04g54850, LOC_Os04g54910, LOC_Os04g54920, LOC_Os04g54940, LOC_Os04g54960, LOC_Os04g54990, LOC_Os04g55120, LOC_Os04g55130, LOC_Os04g55210, LOC_Os04g55220, LOC_Os04g55290, LOC_Os04g55300, LOC_Os04g55310, LOC_Os04g55330, LOC_Os04g55350, LOC_Os04g55360, LOC_Os04g55450,
LOC_Os04g55610, LOC_Os04g55660, LOC_Os04g55670, LOC_Os04g55680, LOC_Os04g55700, LOC_Os04g55720, LOC_Os04g55730, LOC_Os04g55770, LOC_Os04g55780, LOC_Os04g55790, LOC_Os04g55830, LOC_Os04g55840, LOC_Os04g55860, LOC_Os04g55879, LOC_Os04g55899, LOC_Os04g55980, LOC_Os04g56000, LOC_Os04g56010, LOC_Os04g56020, LOC_Os04g56040, LOC_Os04g56050, LOC_Os04g56100, LOC_Os04g56220, LOC_Os04g56240, LOC_Os04g56280,
LOC_Os04g56320, LOC_Os04g56330, LOC_Os04g56350, LOC_Os04g56360, LOC_Os04g56440, LOC_Os04g56480, LOC_Os04g56600, LOC_Os04g56630, LOC_Os04g56640, LOC_Os04g56646, LOC_Os04g56654, LOC_Os04g56710, LOC_Os04g56730, LOC_Os04g56760, LOC_Os04g56770, LOC_Os04g56810, LOC_Os04g56960, LOC_Os04g56995, LOC_Os04g57150, LOC_Os04g57154, LOC_Os04g57190, LOC_Os04g57340, LOC_Os04g57350, LOC_Os04g57370, LOC_Os04g57410,
LOC_Os04g57440, LOC_Os04g57480, LOC_Os04g57490, LOC_Os04g57550, LOC_Os04g57560, LOC_Os04g57670, LOC_Os04g57710, LOC_Os04g57730, LOC_Os04g57750, LOC_Os04g57770, LOC_Os04g57780, LOC_Os04g57790, LOC_Os04g57804, LOC_Os04g57810, LOC_Os04g57860, LOC_Os04g57920, LOC_Os04g57930, LOC_Os04g57950, LOC_Os04g58000, LOC_Os04g58010, LOC_Os04g58040, LOC_Os04g58055, LOC_Os04g58100, LOC_Os04g58130, LOC_Os04g58230,
LOC_Os04g58310, LOC_Os04g58330, LOC_Os04g58340, LOC_Os04g58350, LOC_Os04g58380, LOC_Os04g58400, LOC_Os04g58440, LOC_Os04g58480, LOC_Os04g58530, LOC_Os04g58550, LOC_Os04g58555, LOC_Os04g58580, LOC_Os04g58600, LOC_Os04g58680, LOC_Os04g58690, LOC_Os04g58720, LOC_Os04g58770, LOC_Os04g58780, LOC_Os04g58790, LOC_Os04g58870, LOC_Os04g58880, LOC_Os04g58970, LOC_Os04g58980, LOC_Os04g58990, LOC_Os04g59030,
LOC_Os04g59040, LOC_Os04g59060, LOC_Os04g59100, LOC_Os04g59110, LOC_Os04g59210, LOC_Os04g59300, LOC_Os04g59360, LOC_Os04g59400, LOC_Os04g59460, LOC_Os04g59494, LOC_Os04g59560, LOC_Os04g59570, LOC_Os04g59600, LOC_Os04g59620, LOC_Os05g00994, LOC_Os05g00998, LOC_Os05g01010, LOC_Os05g01030, LOC_Os05g01080, LOC_Os05g01190, LOC_Os05g01210, LOC_Os05g01310, LOC_Os05g01420, LOC_Os05g01450, LOC_Os05g01470,
LOC_Os05g01500, LOC_Os05g01510, LOC_Os05g01590, LOC_Os05g01680, LOC_Os05g01750, LOC_Os05g01790, LOC_Os05g01840, LOC_Os05g01860, LOC_Os05g01870, LOC_Os05g01880, LOC_Os05g01890, LOC_Os05g01920, LOC_Os05g01950, LOC_Os05g01994, LOC_Os05g02030, LOC_Os05g02040, LOC_Os05g02050, LOC_Os05g02080, LOC_Os05g02100, LOC_Os05g02110, LOC_Os05g02130, LOC_Os05g02160, LOC_Os05g02180, LOC_Os05g02190, LOC_Os05g02240,
LOC_Os05g02250, LOC_Os05g02320, LOC_Os05g02400, LOC_Os05g02410, LOC_Os05g02440, LOC_Os05g02460, LOC_Os05g02490, LOC_Os05g02540, LOC_Os05g02550, LOC_Os05g02560, LOC_Os05g02564, LOC_Os05g02580, LOC_Os05g02590, LOC_Os05g02610, LOC_Os05g02630, LOC_Os05g02650, LOC_Os05g02680, LOC_Os05g02690, LOC_Os05g02730, LOC_Os05g02740, LOC_Os05g02750, LOC_Os05g02760, LOC_Os05g02820, LOC_Os05g02840, LOC_Os05g02870,
LOC_Os05g02880, LOC_Os05g02890, LOC_Os05g02920, LOC_Os05g02960, LOC_Os05g03020, LOC_Os05g03030, LOC_Os05g03060, LOC_Os05g03070, LOC_Os05g03080, LOC_Os05g03110, LOC_Os05g03150, LOC_Os05g03160, LOC_Os05g03200, LOC_Os05g03210, LOC_Os05g03240, LOC_Os05g03280, LOC_Os05g03299, LOC_Os05g03320, LOC_Os05g03339, LOC_Os05g03400, LOC_Os05g03440, LOC_Os05g03450, LOC_Os05g03490, LOC_Os05g03500, LOC_Os05g03510,
LOC_Os05g03520, LOC_Os05g03540, LOC_Os05g03550, LOC_Os05g03560, LOC_Os05g03600, LOC_Os05g03620, LOC_Os05g03680, LOC_Os05g03710, LOC_Os05g03750, LOC_Os05g03780, LOC_Os05g03800, LOC_Os05g03820, LOC_Os05g03830, LOC_Os05g03865, LOC_Os05g03910, LOC_Os05g03972, LOC_Os05g04020, LOC_Os05g04030, LOC_Os05g04060, LOC_Os05g04070, LOC_Os05g04100, LOC_Os05g04110, LOC_Os05g04160, LOC_Os05g04180, LOC_Os05g04210,
LOC_Os05g04215, LOC_Os05g04220, LOC_Os05g04270, LOC_Os05g04290, LOC_Os05g04310, LOC_Os05g04330, LOC_Os05g04370, LOC_Os05g04470, LOC_Os05g04510, LOC_Os05g04530, LOC_Os05g04540, LOC_Os05g04570, LOC_Os05g04650, LOC_Os05g04750, LOC_Os05g04770, LOC_Os05g04830, LOC_Os05g04840, LOC_Os05g04850, LOC_Os05g04870, LOC_Os05g04940, LOC_Os05g04960, LOC_Os05g05010, LOC_Os05g05040, LOC_Os05g05050, LOC_Os05g05120,
LOC_Os05g05180, LOC_Os05g05200, LOC_Os05g05210, LOC_Os05g05220, LOC_Os05g05240, LOC_Os05g05260, LOC_Os05g05280, LOC_Os05g05300, LOC_Os05g05310, LOC_Os05g05320, LOC_Os05g05370, LOC_Os05g05380, LOC_Os05g05440, LOC_Os05g05490, LOC_Os05g05500, LOC_Os05g05520, LOC_Os05g05560, LOC_Os05g05570, LOC_Os05g05580, LOC_Os05g05610, LOC_Os05g05660, LOC_Os05g05690, LOC_Os05g05720, LOC_Os05g05730, LOC_Os05g05740,
LOC_Os05g05760, LOC_Os05g05790, LOC_Os05g05800, LOC_Os05g05810, LOC_Os05g05830, LOC_Os05g05860, LOC_Os05g05870, LOC_Os05g05890, LOC_Os05g05920, LOC_Os05g05970, LOC_Os05g05990, LOC_Os05g06000, LOC_Os05g06010, LOC_Os05g06014, LOC_Os05g06028, LOC_Os05g06040, LOC_Os05g06050, LOC_Os05g06070, LOC_Os05g06080, LOC_Os05g06100, LOC_Os05g06120, LOC_Os05g06140, LOC_Os05g06150, LOC_Os05g06250, LOC_Os05g06280,
LOC_Os05g06290, LOC_Os05g06310, LOC_Os05g06330, LOC_Os05g06360, LOC_Os05g06390, LOC_Os05g06410, LOC_Os05g06440, LOC_Os05g06460, LOC_Os05g06470, LOC_Os05g06520, LOC_Os05g06540, LOC_Os05g06550, LOC_Os05g06570, LOC_Os05g06600, LOC_Os05g06630, LOC_Os05g06650, LOC_Os05g06670, LOC_Os05g06680, LOC_Os05g06770, LOC_Os05g06790, LOC_Os05g06830, LOC_Os05g06840, LOC_Os05g06910, LOC_Os05g06930, LOC_Os05g06960,
LOC_Os05g07000, LOC_Os05g07010, LOC_Os05g07030, LOC_Os05g07050, LOC_Os05g07060, LOC_Os05g07070, LOC_Os05g07100, LOC_Os05g07130, LOC_Os05g07180, LOC_Os05g07190, LOC_Os05g07210, LOC_Os05g07250, LOC_Os05g07270, LOC_Os05g07290, LOC_Os05g07430, LOC_Os05g07440, LOC_Os05g07460, LOC_Os05g07590, LOC_Os05g07610, LOC_Os05g07620, LOC_Os05g07690, LOC_Os05g07700, LOC_Os05g07720, LOC_Os05g07730, LOC_Os05g07790,
LOC_Os05g07840, LOC_Os05g07850, LOC_Os05g07880, LOC_Os05g07890, LOC_Os05g07900, LOC_Os05g07910, LOC_Os05g07950, LOC_Os05g08010, LOC_Os05g08030, LOC_Os05g08100, LOC_Os05g08110, LOC_Os05g08120, LOC_Os05g08320, LOC_Os05g08350, LOC_Os05g08360, LOC_Os05g08380, LOC_Os05g08400, LOC_Os05g08410, LOC_Os05g08414, LOC_Os05g08440, LOC_Os05g08450, LOC_Os05g08460, LOC_Os05g08480, LOC_Os05g08530, LOC_Os05g08570,
LOC_Os05g08590, LOC_Os05g08600, LOC_Os05g08710, LOC_Os05g08740, LOC_Os05g08750, LOC_Os05g08760, LOC_Os05g08770, LOC_Os05g08790, LOC_Os05g08820, LOC_Os05g08840, LOC_Os05g08850, LOC_Os05g08880, LOC_Os05g08890, LOC_Os05g08920, LOC_Os05g08940, LOC_Os05g08980, LOC_Os05g09000, LOC_Os05g09050, LOC_Os05g09130, LOC_Os05g09160, LOC_Os05g09290, LOC_Os05g09350, LOC_Os05g09360, LOC_Os05g09370, LOC_Os05g09460,
LOC_Os05g09540, LOC_Os05g09580, LOC_Os05g09590, LOC_Os05g09640, LOC_Os05g09650, LOC_Os05g09660, LOC_Os05g09708, LOC_Os05g09724, LOC_Os05g09740, LOC_Os05g10210, LOC_Os05g10220, LOC_Os05g10230, LOC_Os05g10290, LOC_Os05g10310, LOC_Os05g10330, LOC_Os05g10360, LOC_Os05g10370, LOC_Os05g10400, LOC_Os05g10414, LOC_Os05g10450, LOC_Os05g10580, LOC_Os05g10590, LOC_Os05g10625, LOC_Os05g10740, LOC_Os05g10750,
LOC_Os05g10754, LOC_Os05g10810, LOC_Os05g10820, LOC_Os05g10930, LOC_Os05g10940, LOC_Os05g10960, LOC_Os05g11000, LOC_Os05g11010, LOC_Os05g11030, LOC_Os05g11040, LOC_Os05g11090, LOC_Os05g11100, LOC_Os05g11120, LOC_Os05g11130, LOC_Os05g11180, LOC_Os05g11190, LOC_Os05g11210, LOC_Os05g11220, LOC_Os05g11230, LOC_Os05g11240, LOC_Os05g11340, LOC_Os05g11350, LOC_Os05g11360, LOC_Os05g11380, LOC_Os05g11460,
LOC_Os05g11550, LOC_Os05g11600, LOC_Os05g11640, LOC_Os05g11700, LOC_Os05g11710, LOC_Os05g11770, LOC_Os05g11810, LOC_Os05g11870, LOC_Os05g11890, LOC_Os05g11920, LOC_Os05g11930, LOC_Os05g11960, LOC_Os05g11970, LOC_Os05g11980, LOC_Os05g11990, LOC_Os05g12000, LOC_Os05g12010, LOC_Os05g12020, LOC_Os05g12100, LOC_Os05g12110, LOC_Os05g12120, LOC_Os05g12140, LOC_Os05g12160, LOC_Os05g12250, LOC_Os05g12270,
LOC_Os05g12330, LOC_Os05g12410, LOC_Os05g12440, LOC_Os05g12460, LOC_Os05g12490, LOC_Os05g12500, LOC_Os05g12550, LOC_Os05g12580, LOC_Os05g12720, LOC_Os05g12790, LOC_Os05g12808, LOC_Os05g13330, LOC_Os05g13360, LOC_Os05g13370, LOC_Os05g13420, LOC_Os05g13430, LOC_Os05g13480, LOC_Os05g13490, LOC_Os05g13530, LOC_Os05g13560, LOC_Os05g13590, LOC_Os05g13640, LOC_Os05g13650, LOC_Os05g13680, LOC_Os05g13804,
LOC_Os05g13820, LOC_Os05g13830, LOC_Os05g13850, LOC_Os05g13860, LOC_Os05g13870, LOC_Os05g13920, LOC_Os05g13950, LOC_Os05g13960, LOC_Os05g14030, LOC_Os05g14034, LOC_Os05g14040, LOC_Os05g14070, LOC_Os05g14100, LOC_Os05g14150, LOC_Os05g14194, LOC_Os05g14260, LOC_Os05g14290, LOC_Os05g14300, LOC_Os05g14310, LOC_Os05g14360, LOC_Os05g14420, LOC_Os05g14440, LOC_Os05g14510, LOC_Os05g14520, LOC_Os05g14590,
LOC_Os05g14660, LOC_Os05g14730, LOC_Os05g14770, LOC_Os05g14810, LOC_Os05g14820, LOC_Os05g14830, LOC_Os05g14840, LOC_Os05g14960, LOC_Os05g14990, LOC_Os05g15030, LOC_Os05g15070, LOC_Os05g15100, LOC_Os05g15110, LOC_Os05g15120, LOC_Os05g15170, LOC_Os05g15180, LOC_Os05g15200, LOC_Os05g15220, LOC_Os05g15240, LOC_Os05g15260, LOC_Os05g15300, LOC_Os05g15360, LOC_Os05g15370, LOC_Os05g15400, LOC_Os05g15430,
LOC_Os05g15520, LOC_Os05g15540, LOC_Os05g15580, LOC_Os05g15600, LOC_Os05g15620, LOC_Os05g15650, LOC_Os05g15670, LOC_Os05g15700, LOC_Os05g15720, LOC_Os05g15770, LOC_Os05g15780, LOC_Os05g15810, LOC_Os05g15820, LOC_Os05g15980, LOC_Os05g16030, LOC_Os05g16060, LOC_Os05g16100, LOC_Os05g16110, LOC_Os05g16140, LOC_Os05g16160, LOC_Os05g16210, LOC_Os05g16220, LOC_Os05g16230, LOC_Os05g16240, LOC_Os05g16250,
LOC_Os05g16260, LOC_Os05g16315, LOC_Os05g16320, LOC_Os05g16340, LOC_Os05g16360, LOC_Os05g16370, LOC_Os05g16380, LOC_Os05g16400, LOC_Os05g16410, LOC_Os05g16440, LOC_Os05g16450, LOC_Os05g16470, LOC_Os05g16480, LOC_Os05g16560, LOC_Os05g16570, LOC_Os05g16590, LOC_Os05g16610, LOC_Os05g16664, LOC_Os05g16670, LOC_Os05g16750, LOC_Os05g16810, LOC_Os05g16860, LOC_Os05g16889, LOC_Os05g16960, LOC_Os05g16990,
LOC_Os05g17050, LOC_Os05g17110, LOC_Os05g17210, LOC_Os05g17230, LOC_Os05g17250, LOC_Os05g17370, LOC_Os05g17380, LOC_Os05g17390, LOC_Os05g17440, LOC_Os05g17510, LOC_Os05g17560, LOC_Os05g17640, LOC_Os05g17650, LOC_Os05g17680, LOC_Os05g17690, LOC_Os05g17710, LOC_Os05g17730, LOC_Os05g17740, LOC_Os05g17790, LOC_Os05g17849, LOC_Os05g18070, LOC_Os05g18120, LOC_Os05g18130, LOC_Os05g18200, LOC_Os05g18250,
LOC_Os05g18280, LOC_Os05g18350, LOC_Os05g18390, LOC_Os05g18419, LOC_Os05g18480, LOC_Os05g18520, LOC_Os05g18540, LOC_Os05g18570, LOC_Os05g18640, LOC_Os05g18650, LOC_Os05g18670, LOC_Os05g18700, LOC_Os05g18720, LOC_Os05g18730, LOC_Os05g18780, LOC_Os05g18840, LOC_Os05g18860, LOC_Os05g18870, LOC_Os05g18940, LOC_Os05g18950, LOC_Os05g18960, LOC_Os05g18970, LOC_Os05g19010, LOC_Os05g19040, LOC_Os05g19120,
LOC_Os05g19150, LOC_Os05g19230, LOC_Os05g19250, LOC_Os05g19280, LOC_Os05g19300, LOC_Os05g19320, LOC_Os05g19360, LOC_Os05g19370, LOC_Os05g19390, LOC_Os05g19420, LOC_Os05g19450, LOC_Os05g19510, LOC_Os05g19520, LOC_Os05g19590, LOC_Os05g19630, LOC_Os05g19650, LOC_Os05g19680, LOC_Os05g19690, LOC_Os05g19710, LOC_Os05g19764, LOC_Os05g19840, LOC_Os05g19880, LOC_Os05g19900, LOC_Os05g19920, LOC_Os05g19940,
LOC_Os05g19980, LOC_Os05g20010, LOC_Os05g20060, LOC_Os05g20090, LOC_Os05g20110, LOC_Os05g20129, LOC_Os05g20180, LOC_Os05g20190, LOC_Os05g20304, LOC_Os05g20330, LOC_Os05g20340, LOC_Os05g20420, LOC_Os05g20440, LOC_Os05g20460, LOC_Os05g20470, LOC_Os05g20810, LOC_Os05g20820, LOC_Os05g20910, LOC_Os05g21060, LOC_Os05g21110, LOC_Os05g21140, LOC_Os05g21160, LOC_Os05g22270, LOC_Os05g22370, LOC_Os05g22430,
LOC_Os05g22460, LOC_Os05g22470, LOC_Os05g22630, LOC_Os05g22650, LOC_Os05g22670, LOC_Os05g22770, LOC_Os05g22790, LOC_Os05g22830, LOC_Os05g22880, LOC_Os05g22920, LOC_Os05g22970, LOC_Os05g22980, LOC_Os05g23010, LOC_Os05g23030, LOC_Os05g23040, LOC_Os05g23070, LOC_Os05g23090, LOC_Os05g23180, LOC_Os05g23200, LOC_Os05g23220, LOC_Os05g23250, LOC_Os05g23270, LOC_Os05g23290, LOC_Os05g23398, LOC_Os05g23410,
LOC_Os05g23420, LOC_Os05g23430, LOC_Os05g23440, LOC_Os05g23450, LOC_Os05g23460, LOC_Os05g23550, LOC_Os05g23590, LOC_Os05g23610, LOC_Os05g23650, LOC_Os05g23670, LOC_Os05g23700, LOC_Os05g23720, LOC_Os05g23760, LOC_Os05g23800, LOC_Os05g23830, LOC_Os05g23850, LOC_Os05g23940, LOC_Os05g23970, LOC_Os05g24000, LOC_Os05g24060, LOC_Os05g24090, LOC_Os05g24110, LOC_Os05g24150, LOC_Os05g24170, LOC_Os05g24210,
LOC_Os05g24260, LOC_Os05g24270, LOC_Os05g24390, LOC_Os05g24510, LOC_Os05g24530, LOC_Os05g24540, LOC_Os05g24670, LOC_Os05g24680, LOC_Os05g24760, LOC_Os05g24810, LOC_Os05g24880, LOC_Os05g24890, LOC_Os05g24910, LOC_Os05g24930, LOC_Os05g24980, LOC_Os05g25030, LOC_Os05g25060, LOC_Os05g25070, LOC_Os05g25100, LOC_Os05g25120, LOC_Os05g25194, LOC_Os05g25250, LOC_Os05g25300, LOC_Os05g25340, LOC_Os05g25360,
LOC_Os05g25400, LOC_Os05g25440, LOC_Os05g25460, LOC_Os05g25480, LOC_Os05g25510, LOC_Os05g25520, LOC_Os05g25530, LOC_Os05g25560, LOC_Os05g25570, LOC_Os05g25580, LOC_Os05g25600, LOC_Os05g25640, LOC_Os05g25650, LOC_Os05g25660, LOC_Os05g25670, LOC_Os05g25680, LOC_Os05g25760, LOC_Os05g25780, LOC_Os05g25860, LOC_Os05g25920, LOC_Os05g25930, LOC_Os05g25950, LOC_Os05g25960, LOC_Os05g26026, LOC_Os05g26032,
LOC_Os05g26049, LOC_Os05g26120, LOC_Os05g26130, LOC_Os05g26140, LOC_Os05g26150, LOC_Os05g26180, LOC_Os05g26194, LOC_Os05g26220, LOC_Os05g26260, LOC_Os05g26270, LOC_Os05g26320, LOC_Os05g26420, LOC_Os05g26550, LOC_Os05g26580, LOC_Os05g26610, LOC_Os05g26640, LOC_Os05g26660, LOC_Os05g26800, LOC_Os05g26850, LOC_Os05g26870, LOC_Os05g26990, LOC_Os05g27140, LOC_Os05g27160, LOC_Os05g27180, LOC_Os05g27200,
LOC_Os05g27250, LOC_Os05g27280, LOC_Os05g27290, LOC_Os05g27360, LOC_Os05g27370, LOC_Os05g27440, LOC_Os05g27450, LOC_Os05g27480, LOC_Os05g27490, LOC_Os05g27590, LOC_Os05g27610, LOC_Os05g27640, LOC_Os05g27660, LOC_Os05g27700, LOC_Os05g27749, LOC_Os05g27760, LOC_Os05g27790, LOC_Os05g27810, LOC_Os05g27820, LOC_Os05g27870, LOC_Os05g27880, LOC_Os05g27920, LOC_Os05g27940, LOC_Os05g27950, LOC_Os05g27960,
LOC_Os05g28020, LOC_Os05g28050, LOC_Os05g28060, LOC_Os05g28140, LOC_Os05g28170, LOC_Os05g28190, LOC_Os05g28280, LOC_Os05g28290, LOC_Os05g28320, LOC_Os05g28350, LOC_Os05g28360, LOC_Os05g28390, LOC_Os05g28430, LOC_Os05g28450, LOC_Os05g28460, LOC_Os05g28500, LOC_Os05g28510, LOC_Os05g28540, LOC_Os05g28590, LOC_Os05g28630, LOC_Os05g28720, LOC_Os05g28750, LOC_Os05g28760, LOC_Os05g28810, LOC_Os05g28820,
LOC_Os05g28830, LOC_Os05g28860, LOC_Os05g28870, LOC_Os05g28910, LOC_Os05g28930, LOC_Os05g28940, LOC_Os05g28970, LOC_Os05g29000, LOC_Os05g29020, LOC_Os05g29080, LOC_Os05g29090, LOC_Os05g29150, LOC_Os05g29676, LOC_Os05g29680, LOC_Os05g29730, LOC_Os05g29735, LOC_Os05g29829, LOC_Os05g29860, LOC_Os05g29940, LOC_Os05g29974, LOC_Os05g30010, LOC_Os05g30030, LOC_Os05g30080, LOC_Os05g30130, LOC_Os05g30140,
LOC_Os05g30160, LOC_Os05g30190, LOC_Os05g30220, LOC_Os05g30240, LOC_Os05g30340, LOC_Os05g30360, LOC_Os05g30390, LOC_Os05g30430, LOC_Os05g30440, LOC_Os05g30454, LOC_Os05g30500, LOC_Os05g30510, LOC_Os05g30520, LOC_Os05g30530, LOC_Os05g30550, LOC_Os05g30590, LOC_Os05g30600, LOC_Os05g30650, LOC_Os05g30710, LOC_Os05g30760, LOC_Os05g30780, LOC_Os05g30790, LOC_Os05g30830, LOC_Os05g30880, LOC_Os05g30890,
LOC_Os05g30900, LOC_Os05g30920, LOC_Os05g30950, LOC_Os05g30990, LOC_Os05g31000, LOC_Os05g31020, LOC_Os05g31050, LOC_Os05g31080, LOC_Os05g31100, LOC_Os05g31130, LOC_Os05g31160, LOC_Os05g31210, LOC_Os05g31230, LOC_Os05g31290, LOC_Os05g31370, LOC_Os05g31380, LOC_Os05g31390, LOC_Os05g31410, LOC_Os05g31420, LOC_Os05g31460, LOC_Os05g31480, LOC_Os05g31525, LOC_Os05g31530, LOC_Os05g31560, LOC_Os05g31600,
LOC_Os05g31610, LOC_Os05g31630, LOC_Os05g31650, LOC_Os05g31680, LOC_Os05g31690, LOC_Os05g31700, LOC_Os05g31730, LOC_Os05g31760, LOC_Os05g31780, LOC_Os05g31785, LOC_Os05g31820, LOC_Os05g31830, LOC_Os05g31840, LOC_Os05g31920, LOC_Os05g31940, LOC_Os05g32020, LOC_Os05g32060, LOC_Os05g32070, LOC_Os05g32100, LOC_Os05g32120, LOC_Os05g32170, LOC_Os05g32180, LOC_Os05g32190, LOC_Os05g32230, LOC_Os05g32250,
LOC_Os05g32270, LOC_Os05g32280, LOC_Os05g32290, LOC_Os05g32310, LOC_Os05g32330, LOC_Os05g32420, LOC_Os05g32430, LOC_Os05g32474, LOC_Os05g32480, LOC_Os05g32530, LOC_Os05g32560, LOC_Os05g32610, LOC_Os05g32630, LOC_Os05g32640, LOC_Os05g32650, LOC_Os05g32660, LOC_Os05g32670, LOC_Os05g32690, LOC_Os05g32710, LOC_Os05g32720, LOC_Os05g32730, LOC_Os05g32830, LOC_Os05g32840, LOC_Os05g32850, LOC_Os05g32930
